EMBL GEMs Thermoactinospora rubra YIM 77501: Pentose and glucuronate interconversions
Organism: Thermoactinospora rubra YIM 77501
4 reactions and 3 genes.
The model file names no subsystems; reactions are grouped by the subsystem or pathway that their identifiers have in BiGG, VMH, KEGG or MetaCyc, so a group may be only a fragment of its pathway.

1. Alpha-N-arabinofuranosidase
   2 H2O + Alpha-L-Arabinan (3 subunits) → 3 L-Arabinose  (extracellular space)
   Genes: WP_084960379.1

2. Ribitol transport in via proton symporter
   H+ [extracellular space] + Ribitol [extracellular space] → H+ [cytosol] + Ribitol [cytosol]

3. Ribitol dehydrogenase, EC 1.1.1.56
   Nicotinamide adenine dinucleotide + Ribitol ⇌ H+ + Nicotinamide adenine dinucleotide - reduced + D-Ribulose  (cytosol)
   Genes: WP_084958960.1

4. RBK Dr, EC 2.7.1.16, 2.7.1.47
   ATP + D-Ribulose → ADP + H+ + D-Ribulose 5-phosphate  (cytosol)
   Genes: WP_084960288.1